# Pantothenate and CoA biosynthesis - Brettanomyces bruxellensis
KEGG pathway bbrx00770
Organism: Brettanomyces bruxellensis (Eukaryotes > Fungi > Ascomycetes > Pichiomycetes)
Derived from the reference map by orthology, which does not show that the pathway is active here.
Class: Metabolism > Metabolism of cofactors and vitamins

[Coenzyme A biosynthesis, pantothenate => CoA (module M00120, complete in this genome)]
(1) Pantothenate => D-4'-Phosphopantothenate. ATP + Pantothenate <=> ADP + D-4'-Phosphopantothenate (R03018, EC 2.7.1.33). Catalysed by type II pantothenate kinase: BRETT_001811.
(2) D-4'-Phosphopantothenate => (R)-4'-Phosphopantothenoyl-L-cysteine. ATP + D-4'-Phosphopantothenate + L-Cysteine <=> AMP + Diphosphate + (R)-4'-Phosphopantothenoyl-L-cysteine (R04230, EC 6.3.2.51). Catalysed by phosphopantothenate---cysteine ligase (ATP): BRETT_001965.
(3) (R)-4'-Phosphopantothenoyl-L-cysteine => Pantetheine 4'-phosphate. (R)-4'-Phosphopantothenoyl-L-cysteine <=> Pantetheine 4'-phosphate + CO2 (R03269, EC 4.1.1.36). Catalysed by phosphopantothenoylcysteine decarboxylase: BRETT_002362.
(4) Pantetheine 4'-phosphate <=> Dephospho-CoA. ATP + Pantetheine 4'-phosphate <=> Diphosphate + Dephospho-CoA (R03035, EC 2.7.7.3). Catalysed by pantetheine-phosphate adenylyltransferase: BRETT_004211.
(5) Dephospho-CoA => CoA. ATP + Dephospho-CoA <=> ADP + CoA (R00130, EC 2.7.1.24). Catalysed by dephospho-CoA kinase: BRETT_000823.

[Pantothenate biosynthesis, 2-oxoisovalerate/spermine => pantothenate (module M00913, complete in this genome)]
(1) 3-Methyl-2-oxobutanoic acid => 2-Dehydropantoate. 5,10-Methylenetetrahydrofolate + 3-Methyl-2-oxobutanoic acid + H2O <=> Tetrahydrofolate + 2-Dehydropantoate (R01226, EC 2.1.2.11). Catalysed by 3-methyl-2-oxobutanoate hydroxymethyltransferase: BRETT_002360.
(2) 2-Dehydropantoate <=> (R)-Pantoate. (R)-Pantoate + NADP+ <=> 2-Dehydropantoate + NADPH + H+ (R02472, EC 1.1.1.169). Catalysed by 2-dehydropantoate 2-reductase: BRETT_000826, BRETT_002939.
(3) New starting compound: Spermine => 3-Aminopropanal. Spermine + Oxygen + H2O <=> Spermidine + 3-Aminopropanal + Hydrogen peroxide (R09076, EC 1.5.3.17). Catalysed by polyamine oxidase: BRETT_005227, BRETT_001103.
(4) 3-Aminopropanal => beta-Alanine. 3-Aminopropanal + NAD+ + H2O <=> beta-Alanine + NADH + H+ (R00904, EC 1.2.1.3). Catalysed by aldehyde dehydrogenase (NAD+): BRETT_001445, ALD4 (BRETT_002172), BRETT_002328, BRETT_002997, BRETT_004021, BRETT_004546, BRETT_004850.
(5) (R)-Pantoate + beta-Alanine => Pantothenate. ATP + (R)-Pantoate + beta-Alanine <=> AMP + Diphosphate + Pantothenate (R02473, EC 6.3.2.1). Catalysed by pantoate--beta-alanine ligase: BRETT_003423.

[Further reactions]
  L-Valine <=> 3-Methyl-2-oxobutanoic acid. L-Valine + 2-Oxoglutarate <=> 3-Methyl-2-oxobutanoic acid + L-Glutamate (R01214, EC 2.6.1.42). Catalysed by branched-chain amino acid aminotransferase: BAT1 (BRETT_004300).
  CoA + Apo-[acyl-carrier protein] => Acyl-carrier protein + Adenosine 3',5'-bisphosphate. CoA + Apo-[acyl-carrier protein] <=> Adenosine 3',5'-bisphosphate + Acyl-carrier protein (R01625, EC 2.7.8.-). Catalysed by 4'-phosphopantetheinyl transferase: BRETT_000002, BRETT_004085.
  Pyruvate => (S)-2-Acetolactate. (S)-2-Acetolactate + CO2 <=> 2 Pyruvate (R00226, EC 2.2.1.6). Catalysed by acetolactate synthase I/II/III large subunit: ILV2 (BRETT_001119); acetolactate synthase I/III small subunit: ILV6 (BRETT_001948).
  (S)-2-Acetolactate => (R)-2,3-Dihydroxy-3-methylbutanoate. (R)-2,3-Dihydroxy-3-methylbutanoate + NADP+ <=> (S)-2-Acetolactate + NADPH + H+ (R04439, EC 1.1.1.86). Catalysed by ketol-acid reductoisomerase: ILV5 (BRETT_002846).
  (R)-2,3-Dihydroxy-3-methylbutanoate => 3-Methyl-2-oxobutanoic acid. (R)-2,3-Dihydroxy-3-methylbutanoate <=> 3-Methyl-2-oxobutanoic acid + H2O (R04441, EC 4.2.1.9). Catalysed by dihydroxy-acid dehydratase: ILV3 (BRETT_004123).
  5,6-Dihydrouracil => 3-Ureidopropionate. 5,6-Dihydrouracil + H2O <=> 3-Ureidopropionate (R02269, EC 3.5.2.2). Catalysed by dihydropyrimidinase: BRETT_004601.
  Pantetheine => Pantetheine 4'-phosphate. ATP + Pantetheine <=> ADP + Pantetheine 4'-phosphate (R02971, EC 2.7.1.33). Catalysed by type II pantothenate kinase: BRETT_001811.
  N-((R)-Pantothenoyl)-L-cysteine => (R)-4'-Phosphopantothenoyl-L-cysteine. ATP + N-((R)-Pantothenoyl)-L-cysteine <=> ADP + (R)-4'-Phosphopantothenoyl-L-cysteine (R04391, EC 2.7.1.33). Catalysed by type II pantothenate kinase: BRETT_001811.

[Modules complete in this genome]
  Valine/isoleucine biosynthesis, pyruvate => valine / 2-oxobutanoate => isoleucine (M00019)
  Coenzyme A biosynthesis, pantothenate => CoA (M00120)
  Pantothenate biosynthesis, 2-oxoisovalerate/spermine => pantothenate (M00913)
